AGORA2 Streptococcus oralis ERR2221353: genome-scale metabolic model of Streptococcus oralis ERR2221353 (version 2.01)
AGORA2 reconstructs the metabolism of human-associated microbes: drafts from KBase/ModelSEED refined with the DEMETER pipeline (Heinken et al. 2023, PMID 36658342).

The model has 929 reactions, 835 metabolites and 528 genes. Metabolites by compartment: cytosol 735, extracellular space 100.

Subsystems (reactions, genes):
- Glycerophospholipid metabolism: 122, 16
- Exchange/demand reaction: 113, 110
- Transport, extracellular: 111, 81
- Fatty acid synthesis: 77, 3
- Cell wall biosynthesis: 47, 21
- Nucleotide interconversion: 46, 24
- Glycolysis/gluconeogenesis: 28, 27
- Folate metabolism: 22, 16
- Pyrimidine synthesis: 22, 16
- Valine, leucine, and isoleucine metabolism: 19, 9
- Starch and sucrose metabolism: 19, 5
- Peptide metabolism: 18, 2
- Pentose phosphate pathway: 18, 15
- Methionine and cysteine metabolism: 16, 13
- Aminosugar metabolism: 16, 18
- Pyruvate metabolism: 14, 18
- Ubiquinone and other terpenoid-quinone biosynthesis: 13, 0
- NAD metabolism: 13, 10
- Purine synthesis: 11, 10
- Pyrimidine catabolism: 11, 8
- Purine catabolism: 10, 10
- Arginine and proline metabolism: 10, 8
- Galactose metabolism: 10, 15
- Phenylalanine metabolism: 10, 9
- Terpenoid backbone biosynthesis: 9, 1
- CoA synthesis: 8, 7
- Tryptophan metabolism: 8, 8
- Glycine, serine, alanine, and threonine metabolism: 8, 7
- Vitamin B12 metabolism: 6, 0
- Alanine and aspartate metabolism: 6, 5
- Fructose and mannose metabolism: 6, 5
- Squalene and cholesterol synthesis: 5, 5
- Vitamin B2 metabolism: 5, 5
- Lysine metabolism: 4, 3
- Butanoate metabolism: 4, 7
- Nucleotide salvage pathway: 4, 4
- Glutathione metabolism: 4, 4
- Histidine metabolism: 4, 4
- Glutamate metabolism: 4, 5
- Vitamin B6 metabolism: 3, 2
- Tetrahydrobiopterin metabolism: 3, 2
- Cholesterol metabolism: 3, 2
- Citric acid cycle: 3, 0
- Inositol phosphate metabolism: 3, 1
- Propanoate metabolism: 3, 4
- Tyrosine metabolism: 3, 3
- Fatty acid oxidation: 2, 3
- Reactions with no subsystem: 2, 5
- Nucleotide sugar metabolism: 2, 2
- Urea cycle: 2, 1
- ROS detoxification: 2, 3
- Thiamine metabolism: 2, 2
- Benzoate degradation: 1, 1
- Pentose and glucuronate interconversions: 1, 1
- Biotin metabolism: 1, 3
- Heme synthesis: 1, 1
- tRNA Charging: 1, 1
- Miscellaneous: 1, 1
- Biosynthesis of siderophore group nonribosomal peptides: 1, 1
- Glyoxylate and dicarboxylate metabolism: 1, 1
- Oxidative phosphorylation: 1, 1
- Lipoate metabolism: 1, 1
- Lipopolysaccharide biosynthesis: 1, 1
- Others: 1, 2
- Sulfur metabolism: 1, 3
- Bile acid synthesis: 1, 0
- Unassigned: 1, 2